A KEGG organism pathway
Organism: Rhizobium rhododendri (Prokaryotes > Bacteria > Alphaproteobacteria > Rhizobium)
Derived from the reference map by orthology, which does not show that the pathway is active here.
Only part of this genome's gene assignments is listed here.

## Genes
- flgA (PR018_01070): flagellar basal body P-ring formation chaperone FlgA [K02386]
- flgB (PR018_01050): flagellar basal body rod protein FlgB [K02387]
- flgC (PR018_01055): flagellar basal body rod protein FlgC [K02388]
- flgD (PR018_01185): flagellar hook assembly protein FlgD [K02389]
- PR018_01160: flagellar hook protein FlgE [K02390]
- flgF (PR018_01035): flagellar basal-body rod protein FlgF [K02391]
- flgG (PR018_01065): flagellar basal-body rod protein FlgG [K02392]
- flgH (PR018_01085): flagellar basal body L-ring protein FlgH [K02393]
- PR018_01075: flagellar basal body P-ring protein FlgI [K02394]
- PR018_01210: rod-binding protein [K02395]
- flgK (PR018_01165): flagellar hook-associated protein FlgK [K02396]
- PR018_01170: flagellar hook-associated family protein [K02397]
- flhA (PR018_01195): flagellar biosynthesis protein FlhA [K02400]
- flhB (PR018_01010): flagellar biosynthesis protein FlhB [K02401]
- PR018_01105: flagellin [K02406]
- PR018_01110: flagellin [K02406]
- PR018_01115: flagellin [K02406]
- PR018_01120: flagellin [K02406]
- PR018_01125: flagellin [K02406]
- PR018_13455: flagellin [K02406]
- PR018_01060: flagellar hook-basal body complex protein FliE [K02408]
- fliF (PR018_00985): flagellar basal-body MS-ring\/collar protein FliF [K02409]
- fliG (PR018_01015): flagellar motor switch protein FliG [K02410]
- fliI (PR018_01040): flagellar protein export ATPase FliI [K02412; EC 7.4.2.8]
- PR018_01090: flagellar basal body-associated FliL family protein [K02415]
- PR018_01025: FliM\/FliN family flagellar motor switch protein [K02416]
- fliN (PR018_01020): flagellar motor switch protein FliN [K02417]
- fliP (PR018_01095): flagellar type III secretion system pore protein FliP [K02419]
- fliQ (PR018_01190): flagellar biosynthesis protein FliQ [K02420]
- fliR (PR018_01200): flagellar biosynthetic protein FliR [K02421]
- PR018_24520: amino acid ABC transporter substrate-binding protein [K02424]
- motA (PR018_01030): flagellar motor stator protein MotA [K02556]
- PR018_01135: MotB family protein [K02557]
- rpoD (PR018_09585): RNA polymerase primary sigma factor [K03086]
- rpoN (PR018_00055): RNA polymerase sigma-54 factor [K03092]
- motC (PR018_01140): chemotaxis protein MotC [K10564]
- PR018_01145: flagellar hook-length control protein FliK [K10565]
- PR018_22355: flagellar hook-length control protein FliK [K10565]

Name of this pathway: Flagellar assembly - Rhizobium rhododendri
KEGG pathway rrho02040
Class: Cellular Processes > Cell motility
